Response to iron deficiency

Organism: Actinidia chinensis
Source: Plant Reactome R-ACH-9025714

Inferred computationally, by protein orthology, from the curated rice pathway; names of forms and residue numbers follow that pathway's proteins.

Part of: Inorganic nutrients metabolism
Sub-pathways:
- Mugineic acid biosynthesis (followed by: Iron uptake and transport in root vascular system)
- Iron uptake and transport in root vascular system

Genes (sub-pathways included) (15): CEY00_Acc03266, CEY00_Acc03989, CEY00_Acc05051, CEY00_Acc06612, CEY00_Acc10906, CEY00_Acc11015, CEY00_Acc15525, CEY00_Acc15527, CEY00_Acc15991, CEY00_Acc19715, CEY00_Acc20337, CEY00_Acc21456, CEY00_Acc24100, CEY00_Acc24189, CEY00_Acc33572